hypusine biosynthesis

Organism: Brassica rapa FPsc
Source: Brapa_FPscCyc table of 20180702 (computationally predicted pathway/genome database)

Identifier: PWY-5905
Pathway class: Modification of Amino Acid Within Proteins
Evidence in the reference record: computational

Summary (from the reference record of this pathway):
The eucaryotic translation initiation factor 5A (elF-5A) present in all eucaryotic cells undergo post translational modification to become activate, which then participates in the initiation of protein synthesis. The elF-5A modification involves the addition of a butylamine residue derived from spermidine to a highly conserved lysine in the elF-5A [PMID 11278418]. This results in the formation of an unusual amino acid called hypusine and yields the activated elF-5A. The biosynthesis of hypusine occurs exclusively in this protein by two enzymatic steps, the first being deoxyhypusine synthase and the second being deoxyhypusine hydroxylase [PMID 10542236]. The biosynthesis of hypusine involves two enzymatic steps, the first of these enzymes have been isolated and characterized from several plants and homologue's for the second have been identified in Arabidopsis and Oryza genome sequence, though their isolation has not been done yet. In tomato, the finding that there is an increase in the abundance of DHS mRNA as well as elf5A mRNA senescing flowers and fruits as well as environmentally stressed leaves indicates that this enzyme plays a role in programmed cell death [PMID 11278418]. The antisense suppression of deoxyhypusine synthase in tomato dealys fruit softening and alters growth and development [PMID 15951486]. The biosynthesis of hypusine is found in eukaryotes and the DHS and DOHH enzymes are highly conserved indicating that the fundamental cellular function of elF5A is maintained in mammalian cell proliferation. The strict substrate specificity for hypusine modification provides a window for drug targeting of the enzymes involved in biosynthesis particularly in aberrant cell proliferation [PMID 17476569].

Steps:
1. spermidine + NAD+ => (E)-(4-aminobutylidene)(3-aminopropyl)amine + NADH + H+ (RXN-13414)
   enzyme: Brara.B00191, encoded by Brara.B00191
   enzyme: Brara.J02622, encoded by Brara.J02622
2. (E)-(4-aminobutylidene)(3-aminopropyl)amine + a [deoxyhypusine synthase]-L-lysine => a [deoxyhypusine synthase]-N-(4-aminobutylidene)-lysine + propane-1,3-diamine (RXN-13415)
   enzyme: Brara.B00191, encoded by Brara.B00191
   enzyme: Brara.J02622, encoded by Brara.J02622
3. a [deoxyhypusine synthase]-N-(4-aminobutylidene)-lysine + an [eIF5A-precursor]-lysine => an [eIF5A-precursor]-N-(4-aminobutylidene)-lysine + a [deoxyhypusine synthase]-L-lysine + H+ (RXN-13416)
   enzyme: Brara.B00191, encoded by Brara.B00191
   enzyme: Brara.J02622, encoded by Brara.J02622
4. an [eIF5A-precursor]-N-(4-aminobutylidene)-lysine + NADH + H+ => an [eIF5A-precursor]-deoxyhypusine + NAD+ (RXN-13417)
   enzyme: Brara.B00191, encoded by Brara.B00191
   enzyme: Brara.J02622, encoded by Brara.J02622
5. an [eIF5A-precursor]-deoxyhypusine + dioxygen + a reduced two electron carrier => an [eIF5A]-hypusine + H2O + an oxidized electron carrier (EC 1.14.99.29; DEOXYHYPUSINE-MONOOXYGENASE-RXN)
   enzyme: deoxyhypusine hydroxylase, encoded by Brara.I04017

Genes (3): Brara.B00191, Brara.J02622, Brara.I04017
